Clusters of the STRING functional association network
Organism: Lechevalieria fradiae

Mostly uncharacterized, incl. Helix-turn-helix domain, and NAD(P)+ nucleosidase activity: SDF33606.1 (Tetratricopeptide repeat-containing protein); SDF33630.1 (Protein of unknown function); SDF36005.1 (Helix-turn-helix domain-containing protein); SDF39233.1 (Hypothetical protein); SDF42087.1 (SMI1 / KNR4 family (SUKH-1)); SDF64341.1 (Helix-turn-helix domain-containing protein); SDF64360.1 (Helix-turn-helix domain-containing protein); SDF64380.1 (Hypothetical protein); SDF64404.1 (Helix-turn-helix domain-containing protein); SDF64426.1 (Phosphoglycolate phosphatase, HAD superfamily); SDF64446.1 (Hypothetical protein); SDF73238.1 (TIR domain-containing protein); SDF79590.1 (Hypothetical protein); SDF79715.1 (Transcriptional regulator, contains XRE-family HTH domain); SDF96924.1 (Hypothetical protein); SDF96958.1 (DNA-binding transcriptional activator of the SARP family); SDG30504.1 (WD40 repeat); SDG37325.1 (Hypothetical protein); SDG31753.1 (Subtilase family protein); SDG31762.1 (Zn-dependent protease with chaperone function); SDG31785.1 (Hypothetical protein); SDG79131.1 (DivIVA domain-containing protein); SDG87474.1 (PE family protein); SDG87500.1 (Protein of unknown function); SDG87517.1 (PPE-repeat protein); SDG87534.1 (EspG family protein); SDH33385.1 (FADH2 O2-dependent halogenase); SDH33411.1 (Phosphopantetheine attachment site); SDH33464.1 (Surfactin synthase thioesterase subunit); SDH33492.1 (Hypothetical protein); SDH33515.1 (Predicted arabinose efflux permease, MFS family); SDH33579.1 (Putative drug exporter of the RND superfamily); SDH33611.1 (Hypothetical protein); SDH33633.1 (Regulatory protein, arsR family); SDH33659.1 (Hypothetical protein); SDH33683.1 (Protein of unknown function); SDH33705.1 (Transcriptional regulator, contains XRE-family HTH domain); SDH32041.1 (Cellulose binding domain-containing protein); SDH35391.1 (Flavoprotein); SDH35404.1 (Helix-turn-helix domain-containing protein); SDH35431.1 (Hypothetical protein); SDH57746.1 (Hypothetical protein)
Mixed, incl. Exonuclease, RNase T/DNA polymerase III, and HTH-type transcriptional repressor KstR2, C-terminal: SDG85394.1 (Inhibitor of the KinA pathway to sporulation, predicted exonuclease); SDG85410.1 (NAD(P)-dependent dehydrogenase, short-chain alcohol dehydrogenase fami); SDG85424.1 (acetyl-CoA C-acetyltransferase); SDG85450.1 (acyl-CoA dehydrogenase); SDG85465.1 (Transcriptional regulator, TetR family)
Mostly uncharacterized, incl. Helix-turn-helix domain, and NAD(P)+ nucleosidase activity: SDF33606.1 (Tetratricopeptide repeat-containing protein); SDF33630.1 (Protein of unknown function); SDF36005.1 (Helix-turn-helix domain-containing protein); SDF39233.1 (Hypothetical protein); SDF42087.1 (SMI1 / KNR4 family (SUKH-1)); SDF64341.1 (Helix-turn-helix domain-containing protein); SDF64360.1 (Helix-turn-helix domain-containing protein); SDF64380.1 (Hypothetical protein); SDF64404.1 (Helix-turn-helix domain-containing protein); SDF64426.1 (Phosphoglycolate phosphatase, HAD superfamily); SDF64446.1 (Hypothetical protein); SDF73238.1 (TIR domain-containing protein); SDF79590.1 (Hypothetical protein); SDF79715.1 (Transcriptional regulator, contains XRE-family HTH domain); SDF96924.1 (Hypothetical protein); SDF96958.1 (DNA-binding transcriptional activator of the SARP family); SDG30504.1 (WD40 repeat); SDG37325.1 (Hypothetical protein); SDG31753.1 (Subtilase family protein); SDG31762.1 (Zn-dependent protease with chaperone function); SDG31785.1 (Hypothetical protein); SDG79131.1 (DivIVA domain-containing protein); SDG87474.1 (PE family protein); SDG87500.1 (Protein of unknown function); SDG87517.1 (PPE-repeat protein); SDG87534.1 (EspG family protein); SDH32041.1 (Cellulose binding domain-containing protein); SDH35391.1 (Flavoprotein); SDH35404.1 (Helix-turn-helix domain-containing protein); SDH35431.1 (Hypothetical protein); SDH57746.1 (Hypothetical protein)
Mixed, incl. NAD(P)+ nucleosidase activity, and PPE superfamily: SDF33606.1 (Tetratricopeptide repeat-containing protein); SDF33630.1 (Protein of unknown function); SDF36005.1 (Helix-turn-helix domain-containing protein); SDF39233.1 (Hypothetical protein); SDF42087.1 (SMI1 / KNR4 family (SUKH-1)); SDF73238.1 (TIR domain-containing protein); SDF79590.1 (Hypothetical protein); SDF79715.1 (Transcriptional regulator, contains XRE-family HTH domain); SDF96924.1 (Hypothetical protein); SDF96958.1 (DNA-binding transcriptional activator of the SARP family); SDG30504.1 (WD40 repeat); SDG37325.1 (Hypothetical protein); SDG79131.1 (DivIVA domain-containing protein); SDG87474.1 (PE family protein); SDG87500.1 (Protein of unknown function); SDG87517.1 (PPE-repeat protein); SDG87534.1 (EspG family protein); SDH32041.1 (Cellulose binding domain-containing protein); SDH57746.1 (Hypothetical protein)
Mixed, incl. NAD(P)+ nucleosidase activity, and SMI1 / KNR4 family (SUKH-1): SDF36005.1 (Helix-turn-helix domain-containing protein); SDF42087.1 (SMI1 / KNR4 family (SUKH-1)); SDF73238.1 (TIR domain-containing protein); SDF79590.1 (Hypothetical protein); SDF79715.1 (Transcriptional regulator, contains XRE-family HTH domain); SDF96924.1 (Hypothetical protein); SDF96958.1 (DNA-binding transcriptional activator of the SARP family); SDG30504.1 (WD40 repeat); SDH32041.1 (Cellulose binding domain-containing protein); SDH57746.1 (Hypothetical protein)
NAD(P)+ nucleosidase activity, and SMI1 / KNR4 family (SUKH-1): SDF36005.1 (Helix-turn-helix domain-containing protein); SDF42087.1 (SMI1 / KNR4 family (SUKH-1)); SDF73238.1 (TIR domain-containing protein); SDG30504.1 (WD40 repeat); SDH32041.1 (Cellulose binding domain-containing protein)
Mixed, incl. PE family, and DivIVA family: SDF39233.1 (Hypothetical protein); SDG79131.1 (DivIVA domain-containing protein); SDG87474.1 (PE family protein); SDG87500.1 (Protein of unknown function); SDG87517.1 (PPE-repeat protein); SDG87534.1 (EspG family protein)
Mixed, incl. Helix-turn-helix domain, and Haloacid dehalogenase-like hydrolase: SDF64341.1 (Helix-turn-helix domain-containing protein); SDF64360.1 (Helix-turn-helix domain-containing protein); SDF64380.1 (Hypothetical protein); SDF64404.1 (Helix-turn-helix domain-containing protein); SDF64426.1 (Phosphoglycolate phosphatase, HAD superfamily); SDF64446.1 (Hypothetical protein)
Mostly uncharacterized, incl. Protein of unknown function DUF6545, and Phospholipid binding: SDH33385.1 (FADH2 O2-dependent halogenase); SDH33411.1 (Phosphopantetheine attachment site); SDH33464.1 (Surfactin synthase thioesterase subunit); SDH33492.1 (Hypothetical protein); SDH33515.1 (Predicted arabinose efflux permease, MFS family); SDH33579.1 (Putative drug exporter of the RND superfamily); SDH33611.1 (Hypothetical protein); SDH33633.1 (Regulatory protein, arsR family); SDH33659.1 (Hypothetical protein); SDH33683.1 (Protein of unknown function); SDH33705.1 (Transcriptional regulator, contains XRE-family HTH domain)
Mixed, incl. Protein of unknown function DUF6545, and Phospholipid binding: SDH33579.1 (Putative drug exporter of the RND superfamily); SDH33611.1 (Hypothetical protein); SDH33633.1 (Regulatory protein, arsR family); SDH33659.1 (Hypothetical protein); SDH33683.1 (Protein of unknown function); SDH33705.1 (Transcriptional regulator, contains XRE-family HTH domain)
Mixed, incl. Flavin-dependent halogenase, and Thioesterase type II, NRPS/PKS/S-FAS: SDH33385.1 (FADH2 O2-dependent halogenase); SDH33411.1 (Phosphopantetheine attachment site); SDH33464.1 (Surfactin synthase thioesterase subunit); SDH33492.1 (Hypothetical protein); SDH33515.1 (Predicted arabinose efflux permease, MFS family)
Mixed, incl. Tryptophan halogenase, and Protein of unknown function DUF6545: SDF96598.1 (Dehydrogenase (flavoprotein)); SDF96641.1 (Hypothetical protein); SDF96699.1 (Hypothetical protein); SDF96732.1 (Hypothetical protein); SDF96771.1 (Diguanylate cyclase (GGDEF) domain-containing protein); SDF96822.1 (NB-ARC domain-containing protein); SDF96875.1 (Tetratricopeptide repeat-containing protein)
Mixed, incl. PE family, and Peptidyl-serine phosphorylation: SDG17998.1 (Hypothetical protein); SDG18022.1 (Alkaline phosphatase D); SDG18036.1 (EspG family protein); SDG18056.1 (Uncharacterized conserved protein YukE); SDG18076.1 (Protein of unknown function); SDG18090.1 (PE family protein)
Mostly uncharacterized, incl. Cell projection, and Peptidase M41-like: whiB-7 (WhiB family transcriptional regulator, redox-sensing transcriptional r); SDH16503.1 (Hypothetical protein); SDH16524.1 (Protein of unknown function); SDH16540.1 (Hypothetical protein); SDH16559.1 (Hypothetical protein); SDH16586.1 (Hypothetical protein); SDH16598.1 (Hypothetical protein); SDH16671.1 (Hypothetical protein); SDH16683.1 (Hypothetical protein); SDH16729.1 (Bifunctional DNA primase/polymerase, N-terminal); SDH16749.1 (Hypothetical protein); SDH16433.1 (GntR family transcriptional regulator, uxuAB operon transcriptional re); SDH16464.1 (Hypothetical protein)
Mixed, incl. Cell projection, and Bifunctional DNA primase/polymerase, N-terminal: SDH16559.1 (Hypothetical protein); SDH16671.1 (Hypothetical protein); SDH16683.1 (Hypothetical protein); SDH16729.1 (Bifunctional DNA primase/polymerase, N-terminal); SDH16749.1 (Hypothetical protein)
Mixed, incl. Transcription factor WhiB, and Xylene degradation: whiB-7 (WhiB family transcriptional regulator, redox-sensing transcriptional r); SDH16503.1 (Hypothetical protein); SDH16524.1 (Protein of unknown function); SDH16433.1 (GntR family transcriptional regulator, uxuAB operon transcriptional re); SDH16464.1 (Hypothetical protein)
Mixed, incl. Lysylphosphatidylglycerol synthase TM region, and LamG-like jellyroll fold: SDG51100.1 (Lysylphosphatidylglycerol synthase TM region); SDG51129.1 (Predicted kinase, aminoglycoside phosphotransferase (APT) family); SDH59139.1 (Transposase DDE domain-containing protein); SDH59150.1 (Concanavalin A-like lectin/glucanases superfamily protein); SDH59179.1 (Intein N-terminal splicing region/RHS repeat-associated core domain-co); SDH59192.1 (Hypothetical protein)
F420-dependent oxidoreductase, Rv3093c, and TAP-like protein: SDG65023.1 (Alpha/beta hydrolase fold); SDG65046.1 (Acyl-CoA dehydrogenase); SDG65062.1 (Probable F420-dependent oxidoreductase, Rv3093c family); SDH42083.1 (Alpha/beta hydrolase fold); SDH42094.1 (Alpha/beta hydrolase fold)
Mixed, incl. Multi antimicrobial extrusion protein, and Lipoic acid metabolism: SDG57497.1 (Multidrug resistance protein, MATE family); SDG57520.1 (Hypothetical protein); selO (Uncharacterized conserved protein YdiU, UPF0061 family); SDG57556.1 (tRNA-Thr(GGU) m(6)t(6)A37 methyltransferase TsaA); SDG57582.1 (Protein of unknown function)
Mixed, incl. Domain of unknown function DUF5753, and Nitrate and nitrite sensing: SDF36283.1 (Streptomyces sporulation and cell division protein, SsgA); SDF67991.1 (Streptomyces sporulation and cell division protein, SsgA); SDF93186.1 (S-adenosyl methyltransferase); SDG05899.1 (Helix-turn-helix domain-containing protein); SDG05928.1 (Signal transduction histidine kinase); SDG05951.1 (Predicted regulator of Ras-like GTPase activity, Roadblock/LC7/MglB fa); SDG05966.1 (Protein of unknown function); SDG05982.1 (Signal recognition particle receptor subunit beta, a GTPase); SDG12600.1 (Helix-turn-helix); SDG24309.1 (Helix-turn-helix domain-containing protein); SDG24661.1 (S-adenosyl methyltransferase); SDG24801.1 (Protein of unknown function); SDG24816.1 (Hypothetical protein); SDG24837.1 (Histidine kinase-, DNA gyrase B-, and HSP90-like ATPase); SDG33753.1 (S-adenosyl methyltransferase); SDG47050.1 (Helix-turn-helix domain-containing protein); SDG47378.1 (Protein of unknown function); SDG43134.1 (Histidine kinase-, DNA gyrase B-, and HSP90-like ATPase); SDG43172.1 (Hypothetical protein); SDG43211.1 (Hypothetical protein); SDG44387.1 (S-adenosyl methyltransferase); SDG54768.1 (Streptomyces sporulation and cell division protein, SsgA); SDG54795.1 (Helix-turn-helix domain-containing protein); SDG74695.1 (S-adenosyl methyltransferase); SDG86727.1 (Streptomyces sporulation and cell division protein, SsgA); SDG99516.1 (Helix-turn-helix domain-containing protein); SDG99540.1 (Protein of unknown function); SDH00160.1 (Signal transduction histidine kinase); SDH00182.1 (Hypothetical protein); SDH00194.1 (Protein of unknown function); SDH00217.1 (Hypothetical protein); SDH11296.1 (Predicted RNA-binding protein containing a PIN domain); SDH16307.1 (Hypothetical protein); SDH20464.1 (Signal transduction histidine kinase); SDH20483.1 (Hypothetical protein); SDH20500.1 (Protein of unknown function); SDH20517.1 (Hypothetical protein); SDH17812.1 (Signal transduction histidine kinase); SDH17826.1 (Predicted regulator of Ras-like GTPase activity, Roadblock/LC7/MglB fa); SDH17850.1 (Protein of unknown function); SDH17871.1 (Hypothetical protein); SDH18195.1 (Helix-turn-helix domain-containing protein); SDH41143.1 (Hypothetical protein); SDH41179.1 (Helix-turn-helix domain-containing protein); SDH44840.1 (Glycerophosphoryl diester phosphodiesterase); SDH44871.1 (Protein of unknown function); SDH44898.1 (Helix-turn-helix domain-containing protein); SDH46200.1 (Hypothetical protein)
Mixed, incl. Nitrate and nitrite sensing, and Protein of unknown function DUF742: SDF36283.1 (Streptomyces sporulation and cell division protein, SsgA); SDF67991.1 (Streptomyces sporulation and cell division protein, SsgA); SDF93186.1 (S-adenosyl methyltransferase); SDG05899.1 (Helix-turn-helix domain-containing protein); SDG05928.1 (Signal transduction histidine kinase); SDG05951.1 (Predicted regulator of Ras-like GTPase activity, Roadblock/LC7/MglB fa); SDG05966.1 (Protein of unknown function); SDG05982.1 (Signal recognition particle receptor subunit beta, a GTPase); SDG12600.1 (Helix-turn-helix); SDG24309.1 (Helix-turn-helix domain-containing protein); SDG24801.1 (Protein of unknown function); SDG24816.1 (Hypothetical protein); SDG24837.1 (Histidine kinase-, DNA gyrase B-, and HSP90-like ATPase); SDG33753.1 (S-adenosyl methyltransferase); SDG47050.1 (Helix-turn-helix domain-containing protein); SDG47378.1 (Protein of unknown function); SDG43134.1 (Histidine kinase-, DNA gyrase B-, and HSP90-like ATPase); SDG43172.1 (Hypothetical protein); SDG43211.1 (Hypothetical protein); SDG44387.1 (S-adenosyl methyltransferase); SDG54768.1 (Streptomyces sporulation and cell division protein, SsgA); SDG54795.1 (Helix-turn-helix domain-containing protein); SDG86727.1 (Streptomyces sporulation and cell division protein, SsgA); SDH00160.1 (Signal transduction histidine kinase); SDH00182.1 (Hypothetical protein); SDH00194.1 (Protein of unknown function); SDH00217.1 (Hypothetical protein); SDH11296.1 (Predicted RNA-binding protein containing a PIN domain); SDH16307.1 (Hypothetical protein); SDH20464.1 (Signal transduction histidine kinase); SDH20483.1 (Hypothetical protein); SDH20500.1 (Protein of unknown function); SDH20517.1 (Hypothetical protein); SDH17812.1 (Signal transduction histidine kinase); SDH17826.1 (Predicted regulator of Ras-like GTPase activity, Roadblock/LC7/MglB fa); SDH17850.1 (Protein of unknown function); SDH17871.1 (Hypothetical protein); SDH18195.1 (Helix-turn-helix domain-containing protein); SDH41143.1 (Hypothetical protein); SDH41179.1 (Helix-turn-helix domain-containing protein)
Mixed, incl. Nitrate and nitrite sensing, and Protein of unknown function DUF742: SDG05928.1 (Signal transduction histidine kinase); SDG05951.1 (Predicted regulator of Ras-like GTPase activity, Roadblock/LC7/MglB fa); SDG05966.1 (Protein of unknown function); SDG05982.1 (Signal recognition particle receptor subunit beta, a GTPase); SDG24801.1 (Protein of unknown function); SDG24816.1 (Hypothetical protein); SDG24837.1 (Histidine kinase-, DNA gyrase B-, and HSP90-like ATPase); SDG47378.1 (Protein of unknown function); SDG43134.1 (Histidine kinase-, DNA gyrase B-, and HSP90-like ATPase); SDG43172.1 (Hypothetical protein); SDG43211.1 (Hypothetical protein); SDH00160.1 (Signal transduction histidine kinase); SDH00182.1 (Hypothetical protein); SDH00194.1 (Protein of unknown function); SDH00217.1 (Hypothetical protein); SDH20464.1 (Signal transduction histidine kinase); SDH20483.1 (Hypothetical protein); SDH20500.1 (Protein of unknown function); SDH20517.1 (Hypothetical protein); SDH17812.1 (Signal transduction histidine kinase); SDH17826.1 (Predicted regulator of Ras-like GTPase activity, Roadblock/LC7/MglB fa); SDH17850.1 (Protein of unknown function); SDH17871.1 (Hypothetical protein)
Mixed, incl. Nitrate and nitrite sensing, and Protein of unknown function DUF742: SDG05928.1 (Signal transduction histidine kinase); SDG05951.1 (Predicted regulator of Ras-like GTPase activity, Roadblock/LC7/MglB fa); SDG05966.1 (Protein of unknown function); SDG05982.1 (Signal recognition particle receptor subunit beta, a GTPase); SDG24801.1 (Protein of unknown function); SDG24816.1 (Hypothetical protein); SDG24837.1 (Histidine kinase-, DNA gyrase B-, and HSP90-like ATPase); SDH00160.1 (Signal transduction histidine kinase); SDH00182.1 (Hypothetical protein); SDH00194.1 (Protein of unknown function); SDH00217.1 (Hypothetical protein); SDH20464.1 (Signal transduction histidine kinase); SDH20483.1 (Hypothetical protein); SDH20500.1 (Protein of unknown function); SDH20517.1 (Hypothetical protein)
Mixed, incl. Nitrate and nitrite sensing, and Protein of unknown function DUF742: SDH00160.1 (Signal transduction histidine kinase); SDH00182.1 (Hypothetical protein); SDH00194.1 (Protein of unknown function); SDH00217.1 (Hypothetical protein); SDH20464.1 (Signal transduction histidine kinase); SDH20483.1 (Hypothetical protein); SDH20500.1 (Protein of unknown function); SDH20517.1 (Hypothetical protein)
Mixed, incl. Nitrate and nitrite sensing, and Protein of unknown function DUF742: SDG05928.1 (Signal transduction histidine kinase); SDG05951.1 (Predicted regulator of Ras-like GTPase activity, Roadblock/LC7/MglB fa); SDG05966.1 (Protein of unknown function); SDG05982.1 (Signal recognition particle receptor subunit beta, a GTPase); SDG24801.1 (Protein of unknown function); SDG24816.1 (Hypothetical protein); SDG24837.1 (Histidine kinase-, DNA gyrase B-, and HSP90-like ATPase)
Cell septum, and Domain of unknown function DUF5753: SDF36283.1 (Streptomyces sporulation and cell division protein, SsgA); SDF67991.1 (Streptomyces sporulation and cell division protein, SsgA); SDF93186.1 (S-adenosyl methyltransferase); SDG05899.1 (Helix-turn-helix domain-containing protein); SDG12600.1 (Helix-turn-helix); SDG24309.1 (Helix-turn-helix domain-containing protein); SDG33753.1 (S-adenosyl methyltransferase); SDG47050.1 (Helix-turn-helix domain-containing protein); SDG44387.1 (S-adenosyl methyltransferase); SDG54768.1 (Streptomyces sporulation and cell division protein, SsgA); SDG54795.1 (Helix-turn-helix domain-containing protein); SDG86727.1 (Streptomyces sporulation and cell division protein, SsgA); SDH11296.1 (Predicted RNA-binding protein containing a PIN domain); SDH16307.1 (Hypothetical protein); SDH18195.1 (Helix-turn-helix domain-containing protein); SDH41143.1 (Hypothetical protein); SDH41179.1 (Helix-turn-helix domain-containing protein)
Mixed, incl. S-adenosyl methyltransferase, and Cell septum: SDF36283.1 (Streptomyces sporulation and cell division protein, SsgA); SDF67991.1 (Streptomyces sporulation and cell division protein, SsgA); SDF93186.1 (S-adenosyl methyltransferase); SDG05899.1 (Helix-turn-helix domain-containing protein); SDG12600.1 (Helix-turn-helix); SDG24309.1 (Helix-turn-helix domain-containing protein); SDG33753.1 (S-adenosyl methyltransferase); SDG44387.1 (S-adenosyl methyltransferase); SDH11296.1 (Predicted RNA-binding protein containing a PIN domain); SDH16307.1 (Hypothetical protein); SDH41143.1 (Hypothetical protein); SDH41179.1 (Helix-turn-helix domain-containing protein)
S-adenosyl methyltransferase, and Domain of unknown function DUF5753: SDF93186.1 (S-adenosyl methyltransferase); SDG05899.1 (Helix-turn-helix domain-containing protein); SDG33753.1 (S-adenosyl methyltransferase); SDH16307.1 (Hypothetical protein); SDH41179.1 (Helix-turn-helix domain-containing protein)
S-adenosyl methyltransferase, and Toxin-antitoxin complex: SDG24661.1 (S-adenosyl methyltransferase); SDG74695.1 (S-adenosyl methyltransferase); SDG99516.1 (Helix-turn-helix domain-containing protein); SDG99540.1 (Protein of unknown function); SDH46200.1 (Hypothetical protein)
Mixed, incl. NB-ARC, and FAD binding domain: SDF42819.1 (Predicted ATPase); SDF92426.1 (Hypothetical protein); SDF95280.1 (Non-specific serine/threonine protein kinase); SDF96226.1 (FAD binding domain-containing protein); SDG09660.1 (Helix-turn-helix domain-containing protein); SDG78789.1 (DNA-binding transcriptional activator of the SARP family); SDG92866.1 (Predicted ATPase); SDH06421.1 (DNA-binding transcriptional activator of the SARP family); SDH08453.1 (Aclacinomycin oxidase); SDH11390.1 (DNA-binding transcriptional activator of the SARP family); SDH33731.1 (DNA-binding transcriptional activator of the SARP family); SDH36658.1 (DNA-binding transcriptional activator of the SARP family); SDH36835.1 (Non-specific serine/threonine protein kinase); SDH46548.1 (Non-specific serine/threonine protein kinase); SDH50525.1 (DNA-binding transcriptional activator of the SARP family); SDH52980.1 (DNA-binding transcriptional activator of the SARP family)
NB-ARC, and Tetratricopeptide repeat: SDF92426.1 (Hypothetical protein); SDF95280.1 (Non-specific serine/threonine protein kinase); SDG09660.1 (Helix-turn-helix domain-containing protein); SDG78789.1 (DNA-binding transcriptional activator of the SARP family); SDG92866.1 (Predicted ATPase); SDH06421.1 (DNA-binding transcriptional activator of the SARP family); SDH11390.1 (DNA-binding transcriptional activator of the SARP family); SDH33731.1 (DNA-binding transcriptional activator of the SARP family); SDH36658.1 (DNA-binding transcriptional activator of the SARP family); SDH52980.1 (DNA-binding transcriptional activator of the SARP family)
Mixed, incl. Cobalamin (vitamin B12)-dependent enzyme, catalytic, and acetyl-CoA carboxylase complex: SDF34954.1 (Citrate lyase subunit beta / citryl-CoA lyase); SDF90386.1 (LAO/AO transport system kinase); SDF91022.1 (propionyl-CoA carboxylase beta chain); SDF98520.1 ((2R)-ethylmalonyl-CoA mutase); SDF99162.1 (methylmalonyl-CoA epimerase); SDF99223.1 (LAO/AO transport system kinase); SDF90312.1 (methylmalonyl-CoA mutase); SDF90359.1 (methylmalonyl-CoA mutase); SDG06642.1 (methylmalonyl-CoA mutase, C-terminal domain/methylmalonyl-CoA/ethylmal); SDG04911.1 (formyl-CoA transferase); SDG04999.1 (hydroxymethylglutaryl-CoA lyase); SDG05020.1 (NAD(P)-dependent dehydrogenase, short-chain alcohol dehydrogenase fami); SDG18287.1 (Crotonobetainyl-CoA:carnitine CoA-transferase CaiB); SDG59919.1 (Hypothetical protein); SDG75391.1 (L-erythro-3-methylmalyl-CoA dehydratase); SDG84115.1 (Ketosteroid isomerase-related protein); SDG84247.1 (Glutamate mutase subunit E); SDG84272.1 (Methylaspartate mutase sigma subunit); SDG93636.1 (alpha-methylacyl-CoA racemase); SDH07606.1 (Hypothetical protein); icmF (methylmalonyl-CoA mutase); SDH32516.1 (ATP-grasp domain-containing protein); SDH40964.1 (Hypothetical protein)
Apoptotic protease-activating factors, helical domain, and ADP binding: SDG09660.1 (Helix-turn-helix domain-containing protein); SDG92866.1 (Predicted ATPase); SDH06421.1 (DNA-binding transcriptional activator of the SARP family); SDH11390.1 (DNA-binding transcriptional activator of the SARP family); SDH33731.1 (DNA-binding transcriptional activator of the SARP family)
Mixed, incl. Cobalamin (vitamin B12)-dependent enzyme, catalytic, and SIMIBI class G3E GTPase, ArgK/MeaB: SDF90386.1 (LAO/AO transport system kinase); SDF91022.1 (propionyl-CoA carboxylase beta chain); SDF98520.1 ((2R)-ethylmalonyl-CoA mutase); SDF99162.1 (methylmalonyl-CoA epimerase); SDF99223.1 (LAO/AO transport system kinase); SDF90312.1 (methylmalonyl-CoA mutase); SDF90359.1 (methylmalonyl-CoA mutase); SDG06642.1 (methylmalonyl-CoA mutase, C-terminal domain/methylmalonyl-CoA/ethylmal); SDG84115.1 (Ketosteroid isomerase-related protein); SDG84247.1 (Glutamate mutase subunit E); SDG84272.1 (Methylaspartate mutase sigma subunit); icmF (methylmalonyl-CoA mutase); SDH40964.1 (Hypothetical protein)
